Target: Sqor
Organism: Mus musculus (translated from human by orthology)
Identifier: Q9R112
Protein name: Sulfide:quinone oxidoreductase, mitochondrial

Regulation collected from pathway and interaction resources:
- Ar (Androgen receptor) regulates transcription of Sqor [HTRIdb; PMID 20610535]